A KEGG organism pathway
Organism: Anoplophora glabripennis (Asian longhorned beetle) (Eukaryotes > Animals > Insects > Coleoptera)
Genes are placed on KEGG's reference pathway by orthology. The organism may not use every step.

## Reaction sequence 1
1. L-Tyrosine <=> 3-(4-Hydroxyphenyl)pyruvate. L-Tyrosine + 2-Oxoglutarate <=> 3-(4-Hydroxyphenyl)pyruvate + L-Glutamate (R00734, EC 2.6.1.1, 2.6.1.5). Catalysed by tyrosine aminotransferase: 108912774; aspartate aminotransferase, cytoplasmic: 108903567, 108903574; aspartate aminotransferase, mitochondrial: Got2 (108913971).
2. 3-(4-Hydroxyphenyl)pyruvate => Homogentisate. 3-(4-Hydroxyphenyl)pyruvate + Oxygen <=> Homogentisate + CO2 (R02521, EC 1.13.11.27). Catalysed by 4-hydroxyphenylpyruvate dioxygenase: 108908721.
3. Homogentisate => 4-Maleylacetoacetate. Homogentisate + Oxygen <=> 4-Maleylacetoacetate (R02519, EC 1.13.11.5). Catalysed by homogentisate 1,2-dioxygenase: 108916807.
4. 4-Maleylacetoacetate <=> 4-Fumarylacetoacetate (R03181, EC 5.2.1.2). Catalysed by maleylacetoacetate isomerase: 108911389.
5. 4-Fumarylacetoacetate => Acetoacetate + Fumarate. Acetoacetate + Fumarate <=> 4-Fumarylacetoacetate + H2O (R01364, EC 3.7.1.2). Catalysed by fumarylacetoacetase: Faa (108907833).

## Reaction sequence 2 (genes listed for only part of it)
1. L-Tyrosine => 3,4-Dihydroxy-L-phenylalanine. Tetrahydrobiopterin + L-Tyrosine + Oxygen <=> 3,4-Dihydroxy-L-phenylalanine + Dihydrobiopterin + H2O (R01815, EC 1.14.16.2). Catalysed by tyrosine 3-monooxygenase: ple (108910114).
2. 3,4-Dihydroxy-L-phenylalanine => Dopamine. 3,4-Dihydroxy-L-phenylalanine <=> Dopamine + CO2 (R02080, EC 4.1.1.28). Catalysed by aromatic-L-amino-acid/L-tryptophan decarboxylase: 108909325, Ddc (108909327).
3. Dopamine => L-Noradrenaline. Dopamine + 2 Ascorbate + Oxygen <=> L-Noradrenaline + 2 Monodehydroascorbate + H2O (R02535, EC 1.14.17.1). Catalysed by dopamine beta-monooxygenase: Tbh (108905603).
4. L-Noradrenaline => L-Adrenaline. Reaction R02533. No gene is listed for this step.

## Further reactions
  3,4-Dihydroxy-L-phenylalanine => 3,4-Dihydroxyphenylacetaldehyde. 3,4-Dihydroxy-L-phenylalanine + Oxygen + H2O <=> 3,4-Dihydroxyphenylacetaldehyde + CO2 + Ammonia + Hydrogen peroxide (R11916, EC 4.1.1.107). Catalysed by 3,4-dihydroxyphenylacetaldehyde synthase: 108909329.
  3,4-Dihydroxyphenylacetaldehyde => 3,4-Dihydroxyphenylacetate. 3,4-Dihydroxyphenylacetaldehyde + NAD+ + H2O <=> 3,4-Dihydroxyphenylacetate + NADH + H+ (R03300, EC 1.2.1.5). Catalysed by aldehyde dehydrogenase (NAD(P)+): Aldh-III (108905286), 108906166, 108906167.
  3,4-Dihydroxyphenylacetaldehyde => 3,4-Dihydroxyphenylacetate. 3,4-Dihydroxyphenylacetaldehyde + NADP+ + H2O <=> 3,4-Dihydroxyphenylacetate + NADPH + H+ (R03302, EC 1.2.1.5). Catalysed by aldehyde dehydrogenase (NAD(P)+): Aldh-III, 108906166, 108906167.
  L-Tyrosine => Tyramine. L-Tyrosine <=> Tyramine + CO2 (R00736, EC 4.1.1.28). Catalysed by aromatic-L-amino-acid/L-tryptophan decarboxylase: 108909325, Ddc.
  Tyramine => 4-Hydroxyphenylacetaldehyde. Tyramine + H2O + Oxygen <=> 4-Hydroxyphenylacetaldehyde + Ammonia + Hydrogen peroxide (R02382, EC 1.4.3.4). Catalysed by monoamine oxidase: 108903442.
  4-Hydroxyphenylacetaldehyde <=> 4-Hydroxyphenylacetate. 4-Hydroxyphenylacetaldehyde + NAD+ + H2O <=> 4-Hydroxyphenylacetate + NADH + H+ (R02695, EC 1.2.1.5). Catalysed by aldehyde dehydrogenase (NAD(P)+): Aldh-III, 108906166, 108906167.
  3-Fumarylpyruvate => Pyruvate + Fumarate. 3-Fumarylpyruvate + H2O <=> Fumarate + Pyruvate (R01085, EC 3.7.1.5). Catalysed by acylpyruvate hydrolase: 108917778.
  4-Hydroxyphenylacetaldehyde <=> 4-Hydroxyphenylacetate. 4-Hydroxyphenylacetaldehyde + NADP+ + H2O <=> 4-Hydroxyphenylacetate + NADPH + H+ (R02697, EC 1.2.1.5). Catalysed by aldehyde dehydrogenase (NAD(P)+): Aldh-III, 108906166, 108906167.
  3-(4-Hydroxyphenyl)pyruvate <=> 2-Hydroxy-3-(4-hydroxyphenyl)propenoate (R03342, EC 5.3.2.1). Catalysed by phenylpyruvate tautomerase: 108906535.
  Dopamine => 3,4-Dihydroxyphenylacetaldehyde. Dopamine + H2O + Oxygen <=> 3,4-Dihydroxyphenylacetaldehyde + Ammonia + Hydrogen peroxide (R04300, EC 1.4.3.4). Catalysed by monoamine oxidase: 108903442.
  3-Methoxytyramine => 3-Methoxy-4-hydroxyphenylacetaldehyde. 3-Methoxytyramine + H2O + Oxygen <=> 3-Methoxy-4-hydroxyphenylacetaldehyde + Hydrogen peroxide + Ammonia (R04890, EC 1.4.3.4). Catalysed by monoamine oxidase: 108903442.
  3-Methoxy-4-hydroxyphenylacetaldehyde => Homovanillate. 3-Methoxy-4-hydroxyphenylacetaldehyde + NAD+ + H2O <=> Homovanillate + NADH + H+ (R04888, EC 1.2.1.5). Catalysed by aldehyde dehydrogenase (NAD(P)+): Aldh-III, 108906166, 108906167.
  3-Methoxy-4-hydroxyphenylacetaldehyde => Homovanillate. 3-Methoxy-4-hydroxyphenylacetaldehyde + NADP+ + H2O <=> Homovanillate + NADPH + H+ (R04889, EC 1.2.1.5). Catalysed by aldehyde dehydrogenase (NAD(P)+): Aldh-III, 108906166, 108906167.
  L-Noradrenaline => 3,4-Dihydroxymandelaldehyde. L-Noradrenaline + H2O + Oxygen <=> 3,4-Dihydroxymandelaldehyde + Ammonia + Hydrogen peroxide (R02532, EC 1.4.3.4). Catalysed by monoamine oxidase: 108903442.
  3,4-Dihydroxymandelaldehyde <=> 3,4-Dihydroxymandelate. 3,4-Dihydroxymandelaldehyde + NAD+ + H2O <=> 3,4-Dihydroxymandelate + NADH + H+ (R04882, EC 1.2.1.5). Catalysed by aldehyde dehydrogenase (NAD(P)+): Aldh-III, 108906166, 108906167.
  3,4-Dihydroxymandelaldehyde <=> 3,4-Dihydroxymandelate. 3,4-Dihydroxymandelaldehyde + NADP+ + H2O <=> 3,4-Dihydroxymandelate + NADPH + H+ (R04883, EC 1.2.1.5). Catalysed by aldehyde dehydrogenase (NAD(P)+): Aldh-III, 108906166, 108906167.
  L-Normetanephrine => 3-Methoxy-4-hydroxyphenylglycolaldehyde. L-Normetanephrine + H2O + Oxygen <=> 3-Methoxy-4-hydroxyphenylglycolaldehyde + Ammonia + Hydrogen peroxide (R04893, EC 1.4.3.4). Catalysed by monoamine oxidase: 108903442.
  3-Methoxy-4-hydroxyphenylglycolaldehyde => 3-Methoxy-4-hydroxymandelate. 3-Methoxy-4-hydroxyphenylglycolaldehyde + NAD+ + H2O <=> 3-Methoxy-4-hydroxymandelate + NADH + H+ (R04891, EC 1.2.1.5). Catalysed by aldehyde dehydrogenase (NAD(P)+): Aldh-III, 108906166, 108906167.
  3-Methoxy-4-hydroxyphenylglycolaldehyde => 3-Methoxy-4-hydroxymandelate. 3-Methoxy-4-hydroxyphenylglycolaldehyde + NADP+ + H2O <=> 3-Methoxy-4-hydroxymandelate + NADPH + H+ (R04892, EC 1.2.1.5). Catalysed by aldehyde dehydrogenase (NAD(P)+): Aldh-III, 108906166, 108906167.
  L-Adrenaline => 3,4-Dihydroxymandelaldehyde. L-Adrenaline + H2O + Oxygen <=> 3,4-Dihydroxymandelaldehyde + Methylamine + Hydrogen peroxide (R02919, EC 1.4.3.4). Catalysed by monoamine oxidase: 108903442.
  L-Metanephrine => 3-Methoxy-4-hydroxyphenylglycolaldehyde. L-Metanephrine + H2O + Oxygen <=> 3-Methoxy-4-hydroxyphenylglycolaldehyde + Hydrogen peroxide + Methylamine (R04894, EC 1.4.3.4). Catalysed by monoamine oxidase: 108903442.
  3,4-Dihydroxyphenylethyleneglycol <=> 3,4-Dihydroxymandelaldehyde. 3,4-Dihydroxyphenylethyleneglycol + NAD+ <=> 3,4-Dihydroxymandelaldehyde + NADH + H+ (R04880, EC 1.1.1.1). Catalysed by S-(hydroxymethyl)glutathione dehydrogenase / alcohol dehydrogenase: Fdh (108905732).

## Other genes on the map
  Tdc2 (108904229): aromatic-L-amino-acid decarboxylase-like [K22329; EC 4.1.1.25]
  Tdc1 (108904230): tyrosine decarboxylase [K22329; EC 4.1.1.25]

## Compounds on the reference map, across all species
Pyruvate; Succinate; L-Tyrosine; Fumarate; Phenol; Acetoacetate; Succinate semialdehyde; 3,4-Dihydroxy-L-phenylalanine; Tyramine; Hydroquinone; Homogentisate; L-Noradrenaline; 2,5-Dihydroxybenzoate; 4-Hydroxyphenylacetate; L-Adrenaline; 4-Coumarate; Dopaquinone; 4-Maleylacetoacetate; 3,5-Diiodo-L-tyrosine; 4-Fumarylacetoacetate; 3,4-Dihydroxyphenylacetate; 3-(4-Hydroxyphenyl)pyruvate; Maleic acid; L-Dopachrome; Thyroxine; Rosmarinate; Maleylpyruvate; N-Methyltyramine; Triiodothyronine; 3-Fumarylpyruvate; 3-Iodo-L-tyrosine; 2-Oxohept-3-enedioate; 4-Chlorophenylacetate; Dopamine; 4-Hydroxyphenylacetaldehyde; (R)-3-(4-Hydroxyphenyl)lactate; 3,4-Dihydroxyphenylacetaldehyde; 3-(3,4-Dihydroxyphenyl)pyruvate; 5-Carboxy-2-oxohept-3-enedioate; 5,6-Dihydroxyindole-2-carboxylate; 5-Carboxymethyl-2-hydroxymuconate; 3-Amino-3-(4-hydroxyphenyl)propanoate; 2-Hydroxy-5-carboxymethylmuconate semialdehyde; 4-(L-Alanin-3-yl)-2-hydroxy-cis,cis-muconate 6-semialdehyde; 5-(L-Alanin-3-yl)-2-hydroxy-cis,cis-muconate 6-semialdehyde; 4-Hydroxyphenylacetyl-CoA; 2-Hydroxy-3-(4-hydroxyphenyl)propenoate; 3,4-Dihydroxyphenylethyleneglycol; 3,4-Dihydroxymandelaldehyde; 5,6-Dihydroxyindole; Indole-5,6-quinone; 3,4-Dihydroxymandelate; 3-Methoxy-4-hydroxyphenylacetaldehyde; Homovanillate; 3-Methoxy-4-hydroxyphenylglycolaldehyde; 3-Methoxy-4-hydroxymandelate; Gentisate aldehyde; 3-Methoxytyramine; L-Metanephrine; L-Normetanephrine; 3-Hydroxyphenylacetate; 3-Methoxy-4-hydroxyphenylethyleneglycol; 4-Hydroxyphenylacetylglutamic acid; p-Hydroxyphenylacetylglycine; 2-Hydroxyhepta-2,4-dienedioate; 2-Carboxy-2,3-dihydro-5,6-dihydroxyindole; 4-Hydroxyphenylethanol; Salidroside; Stizolobate; Stizolobinate; Hordenine; 2,4-Dihydroxyhept-2-enedioate; 3,4-Dihydroxyphenylpropanoate; Cysteinyldopa; Phaeomelanin; Eumelanin; 5,6-Indolequinone-2-carboxylic acid; (R)-3-(3,4-Dihydroxyphenyl)lactate; Atromentin

Name of this pathway: Tyrosine metabolism - Anoplophora glabripennis (Asian longhorned beetle)
KEGG pathway agb00350
Class: Metabolism > Amino acid metabolism

## Modules complete in this genome
  Tyrosine degradation, tyrosine => homogentisate (M00044)

## Related pathways
  Citrate cycle (TCA cycle); Phenylalanine metabolism; Phenylalanine, tyrosine and tryptophan biosynthesis; Pyruvate metabolism; Butanoate metabolism
